Organism: Cardamine hirsuta
Source: MapMan bin assignment (PLAZA 5.0)

Genes assigned to this bin (7):
CARHR012790, CARHR084760, CARHR085860, CARHR207430, CARHR207440, CARHR209100, CARHR209110

MapMan bin: Solute transport > carrier-mediated transport > DMT superfamily > NST-TPT group > nucleotide sugar transporter (UUAT)
Identifier: 24.2.1.1.11
Parent bin: Solute transport > carrier-mediated transport > DMT superfamily > NST-TPT group
